Predicted complex NLN-RBMS3
Organism: Homo sapiens
Complex Portal accession: CPX-15770

Components:
- RBMS3 (RNA-binding motif, single-stranded-interacting protein 3, UniProt Q6XE24)
- NLN (Neurolysin, mitochondrial, UniProt Q9BYT8)

hu.MAP: huMAP3_05130.1
Evidence: machine learning method evidence used in automatic assertion (ECO:0008004)